L-proline biosynthesis in Perkinsus marinus ATCC 50983

Class: Amino-acid biosynthesis. Proteins placed by automatic annotation (unreviewed entries).

Sub-pathway: L-glutamate 5-semialdehyde from L-glutamate
Step 2 of 2: glutamate-5-semialdehyde dehydrogenase (EC 1.2.1.41). Genes: Pmar_PMAR005289 (C5KB52)
  L-glutamate 5-semialdehyde + phosphate + NADP(+) = L-glutamyl 5-phosphate + NADPH + H(+) [RHEA:19541]

Sub-pathway: L-glutamate 5-semialdehyde from L-ornithine
Step 1 of 1: ornithine aminotransferase (EC 2.6.1.13). Genes: Pmar_PMAR013986 (C5LV48)
  a 2-oxocarboxylate + L-ornithine = L-glutamate 5-semialdehyde + an L-alpha-amino acid [RHEA:13877]
Step 1 of 1: ornithine aminotransferase (EC 2.6.1.13). Genes: Pmar_PMAR022349 (C5KDU6), Pmar_PMAR006572 (C5LTT5)
  a 2-oxocarboxylate + L-ornithine = L-glutamate 5-semialdehyde + an L-alpha-amino acid [RHEA:13877]
  L-ornithine + 2-oxoglutarate = L-glutamate 5-semialdehyde + L-glutamate [RHEA:25160]

Sub-pathway: L-proline from L-glutamate 5-semialdehyde
Step 1 of 1: pyrroline-5-carboxylate reductase (EC 1.5.1.2). Genes: Pmar_PMAR006551 (C5LTR7)
  L-proline + NAD(+) = (S)-1-pyrroline-5-carboxylate + NADH + 2 H(+) [RHEA:14105]
  L-proline + NADP(+) = (S)-1-pyrroline-5-carboxylate + NADPH + 2 H(+) [RHEA:14109]
Step 1 of 1: pyrroline-5-carboxylate reductase (EC 1.5.1.2). Genes: Pmar_PMAR022381 (C5KDX6)
  L-proline + NADP(+) = (S)-1-pyrroline-5-carboxylate + NADPH + 2 H(+) [RHEA:14109]
  L-proline + NAD(+) = (S)-1-pyrroline-5-carboxylate + NADH + 2 H(+) [RHEA:14105]
